Propanoate degradation in Planotetraspora silvatica

Class: Organic acid metabolism. Proteins placed by automatic annotation (unreviewed entries).

Member: aconitate hydratase (EC 4.2.1.3). Genes: Psi02_26510 (A0A8J3UM21)
  citrate = D-threo-isocitrate [RHEA:10336]
Member: 3-isopropylmalate dehydratase (EC 4.2.1.33). Genes: leuC (Psi02_40080, A0A8J3XNL3)
  (2R,3S)-3-isopropylmalate = (2S)-2-isopropylmalate [RHEA:32287]
